L-threonine biosynthesis in Bifidobacterium breve DSM 20213 = JCM 1192

Class: Amino-acid biosynthesis. Proteins placed by automatic annotation (unreviewed entries).

Sub-pathway: L-threonine from L-aspartate
Step 1 of 5: aspartate kinase (EC 2.7.2.4). Genes: BIFBRE_03034 (D4BLU7), BIFBRE_03035 (D4BLU8)
  L-aspartate + ATP = 4-phospho-L-aspartate + ADP [RHEA:23776]
Step 3 of 5: homoserine dehydrogenase (EC 1.1.1.3). Genes: BIFBRE_04299 (D4BQD1)
  L-homoserine + NAD(+) = L-aspartate 4-semialdehyde + NADH + H(+) [RHEA:15757]
  L-homoserine + NADP(+) = L-aspartate 4-semialdehyde + NADPH + H(+) [RHEA:15761]
Step 4 of 5: homoserine kinase (EC 2.7.1.39). Genes: thrB (BIFBRE_04301, D4BQD2)
  L-homoserine + ATP = O-phospho-L-homoserine + ADP + H(+) [RHEA:13985]
